# RLN signalling
Organism: Danio rerio
Source: CellChatDB

Ligand -> receptor pairs (+ joins subunits):
insl3 -> rxfp2b (secreted signaling; KEGG: mmu04080)
insl3 -> rxfp2a (secreted signaling; KEGG: mmu04080)
insl3 -> rxfp1 (secreted signaling; KEGG: mmu04080)
insl3 -> rxfp3 (secreted signaling; KEGG: mmu04080)
insl5a -> rxfp3 (secreted signaling; KEGG: mmu04080)
insl5b -> rxfp3 (secreted signaling; KEGG: mmu04080)
insl5a -> rxfp2b (secreted signaling; KEGG: mmu04080)
insl5a -> rxfp2a (secreted signaling; KEGG: mmu04080)
insl5b -> rxfp2b (secreted signaling; KEGG: mmu04080)
insl5b -> rxfp2a (secreted signaling; KEGG: mmu04080)
insl5a -> rxfp1 (secreted signaling; KEGG: mmu04080)
insl5b -> rxfp1 (secreted signaling; KEGG: mmu04080)
rln3a -> rxfp3 (secreted signaling; KEGG: mmu04080)
rln3b -> rxfp3 (secreted signaling; KEGG: mmu04080)
rln3a -> rxfp1 (secreted signaling; KEGG: mmu04080)
rln3b -> rxfp1 (secreted signaling; KEGG: mmu04080)
rln3a -> rxfp2b (secreted signaling; KEGG: mmu04080)
rln3a -> rxfp2a (secreted signaling; KEGG: mmu04080)
rln3b -> rxfp2b (secreted signaling; KEGG: mmu04080)
rln3b -> rxfp2a (secreted signaling; KEGG: mmu04080)

Ligand-side genes: insl3; insl5a; insl5b; rln3a; rln3b
Receptor genes: rxfp1; rxfp2a; rxfp2b; rxfp3